alpha-Linolenic acid metabolism - Pseudomonas canadensis
KEGG pathway pcaa00592
Organism: Pseudomonas canadensis (Prokaryotes > Bacteria > other Gammaproteobacteria > Pseudomonas)
The steps and any description are KEGG's general ones. This genome's genes are matched to them by orthology.
Class: Metabolism > Lipid metabolism

Reactions:
  OPC8-CoA => trans-2-Enoyl-OPC8-CoA. OPC8-CoA + FAD <=> trans-2-Enoyl-OPC8-CoA + FADH2 (R07888, EC 1.3.3.6). Catalysed by acyl-CoA oxidase: V6L78_05860.
  3-Oxo-OPC8-CoA => OPC6-CoA. OPC6-CoA + Acetyl-CoA <=> CoA + 3-Oxo-OPC8-CoA (R07891, EC 2.3.1.16). Catalysed by acetyl-CoA acyltransferase: V6L78_13235, fadA (V6L78_26240).
  OPC6-CoA => trans-2-Enoyl-OPC6-CoA. OPC6-CoA + FAD <=> trans-2-Enoyl-OPC6-CoA + FADH2 (R07892, EC 1.3.3.6). Catalysed by acyl-CoA oxidase: V6L78_05860.
  3-Oxo-OPC6-CoA => OPC4-CoA. OPC4-CoA + Acetyl-CoA <=> CoA + 3-Oxo-OPC6-CoA (R07895, EC 2.3.1.16). Catalysed by acetyl-CoA acyltransferase: V6L78_13235, fadA.
  OPC4-CoA => trans-2-Enoyl-OPC4-CoA. OPC4-CoA + FAD <=> trans-2-Enoyl-OPC4-CoA + FADH2 (R07896, EC 1.3.3.6). Catalysed by acyl-CoA oxidase: V6L78_05860.
  3-Oxo-OPC4-CoA => (+)-7-Isojasmonic acid CoA. (+)-7-Isojasmonic acid CoA + Acetyl-CoA <=> CoA + 3-Oxo-OPC4-CoA (R07899, EC 2.3.1.16). Catalysed by acetyl-CoA acyltransferase: V6L78_13235, fadA.
